# Cysteine and methionine metabolism - Carettochelys insculpta (pitted-shelled turtle)
KEGG pathway ciz00270
Organism: Carettochelys insculpta (pitted-shelled turtle) (Eukaryotes > Animals > Reptiles > Testudines)
Derived from the reference map by orthology, which does not show that the pathway is active here.
Only part of this genome's gene assignments is listed here.
Class: Metabolism > Amino acid metabolism

Methionine salvage pathway (module M00034, complete in this genome):
(1) L-Methionine => S-Adenosyl-L-methionine. Orthophosphate + Diphosphate + S-Adenosyl-L-methionine <=> ATP + L-Methionine + H2O (R00177, EC 2.5.1.6). Catalysed by S-adenosylmethionine synthetase: MAT2A (142004351), 142013327, MAT1A (142015680), MAT2B (142021025).
(2) S-Adenosyl-L-methionine => S-Adenosylmethioninamine. S-Adenosyl-L-methionine + H+ <=> S-Adenosylmethioninamine + CO2 (R00178, EC 4.1.1.50). Catalysed by S-adenosylmethionine decarboxylase: AMD1 (142011382).
(3) S-Adenosylmethioninamine => 5'-Methylthioadenosine. S-Adenosylmethioninamine + Putrescine <=> 5'-Methylthioadenosine + Spermidine (R01920, EC 2.5.1.16). Catalysed by spermidine synthase: SRM (142025629).
(4) 5'-Methylthioadenosine => 5-Methylthio-D-ribose. Reaction R01401.
(5) 5-Methylthio-D-ribose => S-Methyl-5-thio-D-ribose 1-phosphate. Reaction R04143.
Alternative to steps 4-5: 5'-Methylthioadenosine => S-Methyl-5-thio-D-ribose 1-phosphate. 5'-Methylthioadenosine + Orthophosphate <=> Adenine + S-Methyl-5-thio-D-ribose 1-phosphate (R01402, EC 2.4.2.28). Catalysed by 5'-methylthioadenosine phosphorylase: MTAP (142013067); purine-nucleoside/S-methyl-5'-thioadenosine phosphorylase / adenosine deaminase: LACC1 (142009775).
(6) S-Methyl-5-thio-D-ribose 1-phosphate <=> S-Methyl-5-thio-D-ribulose 1-phosphate (R04420, EC 5.3.1.23). Catalysed by methylthioribose-1-phosphate isomerase: MRI1 (142003164).
(7) S-Methyl-5-thio-D-ribulose 1-phosphate => 2,3-Diketo-5-methylthiopentyl-1-phosphate. S-Methyl-5-thio-D-ribulose 1-phosphate <=> 2,3-Diketo-5-methylthiopentyl-1-phosphate + H2O (R07392, EC 4.2.1.109). Catalysed by methylthioribulose-1-phosphate dehydratase: APIP (142014623).
(8) 2,3-Diketo-5-methylthiopentyl-1-phosphate => 2-Hydroxy-3-keto-5-methylthiopentenyl-1-phosphate. Reaction R07393.
(9) 2-Hydroxy-3-keto-5-methylthiopentenyl-1-phosphate => 1,2-Dihydroxy-5-(methylthio)pent-1-en-3-one. Reaction R07394.
Alternative to steps 8-9: 2,3-Diketo-5-methylthiopentyl-1-phosphate => 1,2-Dihydroxy-5-(methylthio)pent-1-en-3-one. 2,3-Diketo-5-methylthiopentyl-1-phosphate + H2O <=> 1,2-Dihydroxy-5-(methylthio)pent-1-en-3-one + Orthophosphate (R07395, EC 3.1.3.77). Catalysed by enolase-phosphatase E1: ENOPH1 (142012822).
(10) 1,2-Dihydroxy-5-(methylthio)pent-1-en-3-one => 4-Methylthio-2-oxobutanoic acid. 1,2-Dihydroxy-5-(methylthio)pent-1-en-3-one + Oxygen <=> 4-Methylthio-2-oxobutanoic acid + Formate (R07364, EC 1.13.11.54). Catalysed by 1,2-dihydroxy-3-keto-5-methylthiopentene dioxygenase: ADI1 (142010564).
(11) 4-Methylthio-2-oxobutanoic acid => L-Methionine. 4-Methylthio-2-oxobutanoic acid + L-Glutamate <=> L-Methionine + 2-Oxoglutarate (R07396, EC 2.6.1.5). Catalysed by tyrosine aminotransferase: TAT (142020748).

Methionine degradation (module M00035, complete in this genome):
(1) L-Methionine => S-Adenosyl-L-methionine. Reaction R00177 (MAT2A, 142013327, MAT1A, MAT2B), as in step 1 of module M00034.
(2) S-Adenosyl-L-methionine => S-Adenosyl-L-homocysteine. S-Adenosyl-L-methionine + DNA cytosine <=> S-Adenosyl-L-homocysteine + 5-Methylcytosine in DNA (R04858, EC 2.1.1.37). Catalysed by DNA (cytosine-5)-methyltransferase 1: DNMT1 (142003021); DNA (cytosine-5)-methyltransferase 3: DNMT3A (142011671).
(3) S-Adenosyl-L-homocysteine => L-Homocysteine. S-Adenosyl-L-homocysteine + H2O <=> Adenosine + L-Homocysteine (R00192, EC 3.13.2.1). Catalysed by adenosylhomocysteinase: AHCYL2 (142001008), AHCYL1 (142001848), AHCY (142022368).
(4) L-Serine + L-Homocysteine => L-Cystathionine. L-Serine + L-Homocysteine <=> L-Cystathionine + H2O (R01290, EC 4.2.1.22). Catalysed by cystathionine beta-synthase: 142006901, 142013758.

Further reactions:
L-Cystathionine => L-Homocysteine. L-Cystathionine + H2O <=> L-Homocysteine + Ammonia + Pyruvate (R01286, EC 4.4.1.13). Catalysed by kynurenine---oxoglutarate transaminase / cysteine-S-conjugate beta-lyase / glutamine---phenylpyruvate transaminase: KYAT3 (142018041), 142024042.
L-Homocysteine => L-Methionine. 5-Methyltetrahydrofolate + L-Homocysteine <=> Tetrahydrofolate + L-Methionine (R00946, EC 2.1.1.13). Catalysed by 5-methyltetrahydrofolate--homocysteine methyltransferase: MTR (142011139).
L-Cystathionine <=> L-Cysteine. L-Cystathionine + H2O <=> L-Cysteine + Ammonia + 2-Oxobutanoate (R01001, EC 4.4.1.1). Catalysed by cystathionine gamma-lyase: CTH (142018048).
4-Methylthio-2-oxobutanoic acid => L-Methionine. L-Methionine + H2O + Oxygen <=> 4-Methylthio-2-oxobutanoic acid + Ammonia + Hydrogen peroxide (R00648, EC 1.4.3.2). Catalysed by L-amino-acid oxidase: 142024667, 142024826, 142024872, 142024876.
S-Adenosyl-L-methionine => S-Adenosyl-L-homocysteine. S-Adenosyl-L-methionine + Glycine <=> S-Adenosyl-L-homocysteine + Sarcosine (R00367, EC 2.1.1.20). Catalysed by glycine N-methyltransferase: GNMT (142010792).
S-Adenosylmethioninamine => 5'-Methylthioadenosine. S-Adenosylmethioninamine + Spermidine <=> 5'-Methylthioadenosine + Spermine (R02869, EC 2.5.1.22). Catalysed by spermine synthase: SMS (142013161).
1,2-Dihydroxy-5-(methylthio)pent-1-en-3-one => 3-(Methylthio)propanoate. 1,2-Dihydroxy-5-(methylthio)pent-1-en-3-one + Oxygen <=> 3-(Methylthio)propanoate + Formate + CO (R07363, EC 1.13.11.53). Catalysed by 1,2-dihydroxy-3-keto-5-methylthiopentene dioxygenase: ADI1.
L-Homocysteine => L-Methionine. Betaine + L-Homocysteine <=> N,N-Dimethylglycine + L-Methionine (R02821, EC 2.1.1.5). Catalysed by betaine-homocysteine S-methyltransferase: 142013717.
2-Oxobutanoate <=> (S)-2-Aminobutanoate. (S)-2-Aminobutanoate + 2-Oxoglutarate <=> 2-Oxobutanoate + L-Glutamate (R10991, EC 2.6.1.42). Catalysed by branched-chain amino acid aminotransferase: BCAT1 (142018776), BCAT2 (142024247).
(S)-2-Aminobutanoate => gamma-L-Glutamyl-L-2-aminobutyrate. ATP + L-Glutamate + (S)-2-Aminobutanoate <=> ADP + Orthophosphate + gamma-L-Glutamyl-L-2-aminobutyrate (R10993, EC 6.3.2.2). Catalysed by glutamate---cysteine ligase catalytic subunit: GCLC (142011520); glutamate---cysteine ligase regulatory subunit: GCLM (142017843).
gamma-L-Glutamyl-L-2-aminobutyrate => Ophthalmate. ATP + gamma-L-Glutamyl-L-2-aminobutyrate + Glycine <=> ADP + Orthophosphate + Ophthalmate (R10994, EC 6.3.2.3). Catalysed by glutathione synthase: GSS (142022334).
2-Oxobutanoate <=> (S)-2-Aminobutanoate. L-Alanine + 2-Oxobutanoate <=> Pyruvate + (S)-2-Aminobutanoate (R10992, EC 2.6.1.44). Catalysed by alanine-glyoxylate transaminase / (R)-3-amino-2-methylpropionate-pyruvate transaminase: AGXT2 (142013818).
L-Cysteine <=> Pyruvate. L-Cysteine + H2O <=> Hydrogen sulfide + Pyruvate + Ammonia (R00782, EC 4.4.1.1, 4.4.1.13). Catalysed by kynurenine---oxoglutarate transaminase / cysteine-S-conjugate beta-lyase / glutamine---phenylpyruvate transaminase: KYAT3, 142024042; cystathionine gamma-lyase: CTH.
L-Cysteine => 3-Sulfino-L-alanine. L-Cysteine + Oxygen <=> 3-Sulfino-L-alanine (R00893, EC 1.13.11.20). Catalysed by cysteine dioxygenase: CDO1 (142013109).
3-Sulfino-L-alanine => 3-Sulfinylpyruvate. 3-Sulfino-L-alanine + 2-Oxoglutarate <=> 3-Sulfinylpyruvate + L-Glutamate (R02619, EC 2.6.1.1). Catalysed by aspartate aminotransferase, cytoplasmic: GOT1L1 (142004210), GOT1 (142015651); aspartate aminotransferase, mitochondrial: GOT2 (142020914).
L-Cysteine <=> Mercaptopyruvate. L-Cysteine + 2-Oxoglutarate <=> Mercaptopyruvate + L-Glutamate (R00895, EC 2.6.1.3). Catalysed by cysteine transaminase: CISD1 (142016120).
Mercaptopyruvate => 3-Mercaptolactate. 3-Mercaptolactate + NAD+ <=> Mercaptopyruvate + NADH + H+ (R03104, EC 1.1.1.27). Catalysed by L-lactate dehydrogenase: 142014736, LDHB (142018655).
Mercaptopyruvate => Pyruvate. Mercaptopyruvate + Thioredoxin <=> Hydrogen sulfide + Pyruvate + Thioredoxin disulfide (R03105, EC 2.8.1.2). Catalysed by thiosulfate/3-mercaptopyruvate sulfurtransferase: TST (142007271), MPST (142007272).
L-Cysteine <=> Mercaptopyruvate. L-Cysteine + 2-Oxoglutarate <=> Mercaptopyruvate + Glutamate (R00896, EC 2.6.1.1). Catalysed by aspartate aminotransferase, cytoplasmic: GOT1L1, GOT1; aspartate aminotransferase, mitochondrial: GOT2.
L-Cysteate <=> 3-Sulfopyruvate. L-Cysteate + 2-Oxoglutarate <=> 3-Sulfopyruvate + L-Glutamate (R02433, EC 2.6.1.1). Catalysed by aspartate aminotransferase, cytoplasmic: GOT1L1, GOT1; aspartate aminotransferase, mitochondrial: GOT2.
L-Cystine => Thiocysteine. L-Cystine + H2O <=> Pyruvate + Ammonia + Thiocysteine (R02408, EC 4.4.1.1, 4.4.1.13). Catalysed by kynurenine---oxoglutarate transaminase / cysteine-S-conjugate beta-lyase / glutamine---phenylpyruvate transaminase: KYAT3, 142024042; cystathionine gamma-lyase: CTH.
L-Serine => Dehydroalanine. L-Serine <=> Dehydroalanine + H2O (R00590, EC 4.3.1.17). Catalysed by L-serine/L-threonine ammonia-lyase: 142022508, SDSL (142022604).
O-Phospho-L-serine <=> 3-Phosphonooxypyruvate. O-Phospho-L-serine + 2-Oxoglutarate <=> 3-Phosphonooxypyruvate + L-Glutamate (R04173, EC 2.6.1.52). Catalysed by phosphoserine aminotransferase: PSAT1 (142013402).
3-Phosphonooxypyruvate <=> 3-Phospho-D-glycerate. 3-Phospho-D-glycerate + NAD+ <=> 3-Phosphonooxypyruvate + NADH + H+ (R01513, EC 1.1.1.95). Catalysed by D-3-phosphoglycerate dehydrogenase / 2-oxoglutarate reductase: PHGDH (142017584).
(2R)-3-Sulfolactate <=> 3-Sulfopyruvate. (2R)-3-Sulfolactate + NAD+ <=> 3-Sulfopyruvate + NADH + H+ (R07136, EC 1.1.1.37). Catalysed by malate dehydrogenase: MDH1 (142010867); malate dehydrogenase: MDH2 (142023008).

Modules complete in this genome:
Methionine degradation (M00035)
Methionine salvage pathway (M00034)
Cysteine biosynthesis, homocysteine + serine => cysteine (M00338)
